Organism: Thermoflavifilum aggregans. Proteins placed by automatic annotation (unreviewed entries).

Other members. Genes: BXY57_0797 (A0A2M9CTP6)

Pathway: L-arabinan degradation (glycan metabolism) in Thermoflavifilum aggregans.
